Histidine biosynthesis in Faecalibaculum rodentium ALO17

Genome GCF_001564455.1 (Erysipelotrichia); 10 of 11 orthologous groups present.

- PrsA, Phosphoribosylpyrophosphate synthetase (COG0462; EC 2.7.6.1): aalo17_RS12170 (WP_067559931.1, 332 aa)
- HisG, ATP phosphoribosyltransferase (COG0040; EC 2.4.2.17): aalo17_RS07610 (WP_067557730.1, 222 aa)
- HisI2, Phosphoribosyl-ATP pyrophosphohydrolase (COG0140; EC 3.6.1.31): aalo17_RS07570 (WP_067557711.1, 107 aa)
- HisI1, Phosphoribosyl-AMP cyclohydrolase (COG0139; EC 3.5.4.19): aalo17_RS07575 (WP_067557714.1, 109 aa)
- HisA, Phosphoribosylformimino-5-aminoimidazole carboxamide ribonucleotide (ProFAR) isomerase (COG0106; EC 5.3.1.16): aalo17_RS07585 (WP_067557719.1, 242 aa)
- HisF, Imidazole glycerol-phosphate, synthase subunit (COG0107; EC 4.3.2.10): aalo17_RS07580 (WP_067557717.1, 252 aa)
- HisH, Imidazole glycerol-phosphate synthase, glutamine amidotransferase subunit (COG0118; EC 4.3.2.10): aalo17_RS07590 (WP_067557723.1, 201 aa)
- HisB2, Imidazole glycerol-phosphate dehydratase (COG0131; EC 4.2.1.19): aalo17_RS07595 (WP_067557725.1, 194 aa)
- HIS2, Histidinol phosphatase, PHP family (COG1387; EC 3.1.3.15): aalo17_RS02110 (WP_236940497.1, 298 aa), aalo17_RS03250 (WP_067555547.1, 261 aa), aalo17_RS09810 (WP_067558863.1, 273 aa), aalo17_RS11820 (WP_067559813.1, 276 aa)
- HisD, Histidinol dehydrogenase (COG0141; EC 1.1.1.23): aalo17_RS07605 (WP_082743315.1, 445 aa)
Not found in this genome: HisB1/GmhB (COG0241)
